Carbohydrate-active enzymes of one genome, by CAZy family (locus or protein name [GenBank protein]).
Glycoside Hydrolases (GH) in 89 proteins; GlycosylTransferases (GT) in 37 proteins; Polysaccharide Lyases (PL) in 6 proteins; Carbohydrate Esterases (CE) in 5 proteins; Carbohydrate-Binding Modules (CBM) in 12 proteins

GH2
  GTC17259_08200 (GalB) [BFO75770.1]
  GTC17259_16610 [BFO76611.1]
  GTC17259_11200 [BFO76070.1]
  GTC17259_18010 [BFO76751.1]
  GTC17259_21620 [BFO77112.1]
  GTC17259_15280 (UidA) [BFO76478.1]
GH3
  GTC17259_15930 [BFO76543.1]
  GTC17259_20920 [BFO77042.1]
  GTC17259_22950 [BFO77245.1]
  GTC17259_16030 [BFO76553.1]
  GTC17259_21280 [BFO77078.1]
  GTC17259_16550 [BFO76605.1]
GH5
  GTC17259_02360 [BFO75186.1]
  GTC17259_22540 [BFO77204.1]
GH9
  GTC17259_23230 [BFO77273.1]
GH10
  GTC17259_00090 [BFO74959.1]
GH13
  GTC17259_05180 [BFO75468.1]
GH16
  GTC17259_22620 [BFO77212.1]
GH18
  GTC17259_17110 [BFO76661.1]
  GTC17259_13490 [BFO76299.1]
  GTC17259_13150 [BFO76265.1]
GH20
  GTC17259_14420 [BFO76392.1]
  GTC17259_17730 [BFO76723.1]
  GTC17259_14300 [BFO76380.1]
  GTC17259_23660 [BFO77316.1]
  GTC17259_13230 [BFO76273.1]
  GTC17259_22720 [BFO77222.1]
GH23
  GTC17259_10080 [BFO75958.1]
GH23+CBM50
  GTC17259_02290 [BFO75179.1]
GH24
  GTC17259_09610 (fragment) [BFO75911.1]
  GTC17259_19010 [BFO76851.1]
GH25
  GTC17259_05640 [BFO75514.1]
  GTC17259_03490 [BFO75299.1]
  GTC17259_07880 [BFO75738.1]
  GTC17259_05920 [BFO75542.1]
GH26
  GTC17259_03990 [BFO75349.1]
  GTC17259_03430 [BFO75293.1]
GH27
  GTC17259_03410 [BFO75291.1]
GH29
  GTC17259_14450 [BFO76395.1]
  GTC17259_12970 [BFO76247.1]
  GTC17259_12080 [BFO76158.1]
GH31
  GTC17259_15260 [BFO76476.1]
  GTC17259_08210 [BFO75771.1]
  GTC17259_10760 [BFO76026.1]
GH33
  GTC17259_16850 [BFO76635.1]
  GTC17259_23200 [BFO77270.1]
GH35
  GTC17259_20330 [BFO76983.1]
GH36
  GTC17259_15890 [BFO76539.1]
GH37
  GTC17259_15210 (TreF) [BFO76471.1]
GH43+CBM6
  GTC17259_16620 (XynD) [BFO76612.1]
GH51
  GTC17259_04200 [BFO75370.1]
GH57
  GTC17259_03880 [BFO75338.1]
GH63
  GTC17259_18300 [BFO76780.1]
GH73+CBM50
  GTC17259_04420 [BFO75392.1]
GH84
  GTC17259_17450 [BFO76695.1]
GH88
  GTC17259_23310 [BFO77281.1]
  GTC17259_11110 [BFO76061.1]
GH89
  GTC17259_15490 [BFO76499.1]
  GTC17259_16900 [BFO76640.1]
  GTC17259_00100 [BFO74960.1]
GH89+GH3
  GTC17259_21360 [BFO77086.1]
GH92
  GTC17259_17770 [BFO76727.1]
  GTC17259_15940 [BFO76544.1]
  GTC17259_17780 [BFO76728.1]
  GTC17259_21830 [BFO77133.1]
  GTC17259_18240 [BFO76774.1]
GH94
  GTC17259_00380 [BFO74988.1]
GH95
  GTC17259_16400 [BFO76590.1]
  GTC17259_11880 [BFO76138.1]
  GTC17259_17580 [BFO76708.1]
GH97
  GTC17259_14580 [BFO76408.1]
GH109
  GTC17259_08940 [BFO75844.1]
  GTC17259_08820 [BFO75832.1]
GH110
  GTC17259_18770 (GlaB) [BFO76827.1]
  GTC17259_02270 (fragment) [BFO75177.1]
GH123
  GTC17259_13050 [BFO76255.1]
GH125
  GTC17259_17760 [BFO76726.1]
GH130
  GTC17259_03440 [BFO75294.1]
  GTC17259_17740 [BFO76724.1]
GH133
  GTC17259_03860 [BFO75336.1]
GH143
  GTC17259_14440 [BFO76394.1]
GH165
  GTC17259_22460 [BFO77196.1]
GH171
  GTC17259_03680 [BFO75318.1]
GHnc
  GTC17259_00080 [BFO74958.1]
GT2
  GTC17259_01730 [BFO75123.1]
  GTC17259_03160 [BFO75266.1]
  GTC17259_04140 (fragment) [BFO75364.1]
  GTC17259_21340 [BFO77084.1]
  GTC17259_01520 [BFO75102.1]
  GTC17259_06930 [BFO75643.1]
  GTC17259_01770 [BFO75127.1]
  GTC17259_03120 [BFO75262.1]
  GTC17259_14940 [BFO76444.1]
  GTC17259_07990 [BFO75749.1]
  GTC17259_15790 [BFO76529.1]
  GTC17259_03660 [BFO75316.1]
  GTC17259_21930 [BFO77143.1]
  GTC17259_07080 (fragment) [BFO75658.1]
GT3
  GTC17259_05440 [BFO75494.1]
GT4
  GTC17259_19480 [BFO76898.1]
  GTC17259_03870 [BFO75337.1]
  GTC17259_14950 [BFO76445.1]
  GTC17259_01740 [BFO75124.1]
  GTC17259_03190 [BFO75269.1]
  GTC17259_19440 (fragment) [BFO76894.1]
  GTC17259_19420 [BFO76892.1]
GT5
  GTC17259_10170 (fragment) [BFO75967.1]
GT19
  GTC17259_02340 (LpxB) [BFO75184.1]
GT26
  GTC17259_19410 [BFO76891.1]
GT28
  GTC17259_16230 (MurG) [BFO76573.1]
GT30
  GTC17259_13240 [BFO76274.1]
GT35
  GTC17259_05450 [BFO75495.1]
GT51
  GTC17259_04270 [BFO75377.1]
  GTC17259_05980 [BFO75548.1]
  GTC17259_05510 (MtgA) [BFO75501.1]
GT113
  GTC17259_21940 [BFO77144.1]
GT119
  GTC17259_14030 (RodA) [BFO76353.1]
  GTC17259_16220 [BFO76572.1]
GT122
  GTC17259_03130 [BFO75263.1]
GTnc
  GTC17259_20390 [BFO76989.1]
  GTC17259_21350 [BFO77085.1]
PL8
  GTC17259_11100 [BFO76060.1]
PL12
  GTC17259_23350 [BFO77285.1]
  GTC17259_23320 [BFO77282.1]
PL15
  GTC17259_23340 [BFO77284.1]
PL29
  GTC17259_11120 [BFO76062.1]
PL33
  GTC17259_11130 [BFO76063.1]
CE2
  GTC17259_24020 [BFO77352.1]
CE4
  GTC17259_09030 [BFO75853.1]
CE11
  GTC17259_04300 [BFO75380.1]
CE20
  GTC17259_01540 [BFO75104.1]
  GTC17259_18070 [BFO76757.1]
CBM32+GH2
  GTC17259_15300 [BFO76480.1]
  GTC17259_19990 [BFO76949.1]
CBM48+GH13
  GTC17259_07570 [BFO75707.1]
CBM50
  GTC17259_14920 [BFO76442.1]
  GTC17259_03920 [BFO75342.1]
CBM105
  GTC17259_11140 [BFO76064.1]
CBMnc+CBM112
  GTC17259_18000 [BFO76750.1]
CBMnc+GH77
  GTC17259_14590 [BFO76409.1]

This is Prevotella sp. GTC17259.